Monobactam biosynthesis - Gemmata massiliana
KEGG pathway gms00261
Organism: Gemmata massiliana (Prokaryotes > Bacteria > Planctomycetota > Gemmata)
Projected from a reference pathway through KEGG orthologs, so not all of it need apply to this organism.
Class: Metabolism > Biosynthesis of other secondary metabolites

[Reactions]
- L-Aspartate => 4-Phospho-L-aspartate. ATP + L-Aspartate <=> ADP + 4-Phospho-L-aspartate (R00480, EC 2.7.2.4). Catalysed by aspartate kinase: SOIL9_30270.
- Sulfate => Adenylyl sulfate. ATP + Sulfate <=> Diphosphate + Adenylyl sulfate (R00529, EC 2.7.7.4). Catalysed by bifunctional enzyme CysN/CysC: SOIL9_42720; sulfate adenylyltransferase subunit 2: SOIL9_42740.
- Pyruvate + L-Aspartate 4-semialdehyde => (2S,4S)-4-Hydroxy-2,3,4,5-tetrahydrodipicolinate. L-Aspartate 4-semialdehyde + Pyruvate <=> (2S,4S)-4-Hydroxy-2,3,4,5-tetrahydrodipicolinate + H2O (R10147, EC 4.3.3.7). Catalysed by 4-hydroxy-tetrahydrodipicolinate synthase: SOIL9_10780, SOIL9_54760.
- (2S,4S)-4-Hydroxy-2,3,4,5-tetrahydrodipicolinate => 2,3,4,5-Tetrahydrodipicolinate. 2,3,4,5-Tetrahydrodipicolinate + NAD+ + H2O <=> (2S,4S)-4-Hydroxy-2,3,4,5-tetrahydrodipicolinate + NADH + H+ (R04198, EC 1.17.1.8). Catalysed by 4-hydroxy-tetrahydrodipicolinate reductase: SOIL9_03010.
- (2S,4S)-4-Hydroxy-2,3,4,5-tetrahydrodipicolinate => 2,3,4,5-Tetrahydrodipicolinate. 2,3,4,5-Tetrahydrodipicolinate + NADP+ + H2O <=> (2S,4S)-4-Hydroxy-2,3,4,5-tetrahydrodipicolinate + NADPH + H+ (R04199, EC 1.17.1.8). Catalysed by 4-hydroxy-tetrahydrodipicolinate reductase: SOIL9_03010.

[Other genes on the map]
- SOIL9_59370: aspartate-semialdehyde dehydrogenase : Aspartate-semialdehyde dehydrogenase OS=Singulisphaera acidiphila (strain ATCC BAA-1392 / DSM 18658 / VKM B-2454 / MOB10) GN=asd PE=3 SV=1: Semialdhyde_dh: Semialdhyde_dhC [K00133; EC 1.2.1.11]
